Organism: Manihot esculenta
Source: MapMan bin assignment (MapMan store resource 540)

Substrate-to-CDC48 bridging factor (3):
- LOC110603839 (plant UBX domain-containing protein 4)
- LOC110605480 (plant UBX domain-containing protein 4)
- LOC110630211 (plant UBX domain-containing protein 4)

MapMan bin: Protein homeostasis > ubiquitin-proteasome system > membrane-associated protein degradation > inner nuclear membrane-associated protein degradation (INMAD)
Identifier: 19.2.4.5
Parent bin: Protein homeostasis > ubiquitin-proteasome system > membrane-associated protein degradation
Child terms with annotated genes: Protein homeostasis > ubiquitin-proteasome system > membrane-associated protein degradation > inner nuclear membrane-associated protein degradation (INMAD) > substrate-to-CDC48 bridging factor (PUX3/4/5) (3)
